Organism: Calamus simplicifolius
Source: MapMan bin assignment (PLAZA 5.0)

Methylsterol monooxygenase component SMO1 (2):
CALSI_Maker00029551, CALSI_Maker00035015

Methylsterol monooxygenase component SMO2 (2):
CALSI_Maker00036714, CALSI_Maker00041475

3-beta hydroxysteroid dehydrogenase component CSD (2):
CALSI_Maker00013782, CALSI_Maker00041285

Sterone ketoreductase component SKR (7):
CALSI_Maker00006011, CALSI_Maker00006218, CALSI_Maker00006224, CALSI_Maker00011828, CALSI_Maker00016458, CALSI_Maker00021753, CALSI_Maker00024351

Scaffold protein component ERG28 (1):
CALSI_Maker00028020

MapMan bin: Lipid metabolism > phytosterol biosynthesis > phytosterol C4-demethylation complex
Identifier: 5.5.2
Parent bin: Lipid metabolism > phytosterol biosynthesis
Child terms with annotated genes: Lipid metabolism > phytosterol biosynthesis > phytosterol C4-demethylation complex > methylsterol monooxygenase component SMO1 (2); Lipid metabolism > phytosterol biosynthesis > phytosterol C4-demethylation complex > methylsterol monooxygenase component SMO2 (2); Lipid metabolism > phytosterol biosynthesis > phytosterol C4-demethylation complex > 3-beta hydroxysteroid dehydrogenase component CSD (2); Lipid metabolism > phytosterol biosynthesis > phytosterol C4-demethylation complex > sterone ketoreductase component SKR (7); Lipid metabolism > phytosterol biosynthesis > phytosterol C4-demethylation complex > scaffold protein component ERG28 (1)
